# Lipid metabolism > glycerolipid metabolism > phosphatidylglycerol biosynthesis

Organism: Beta vulgaris subsp. vulgaris
Source: MapMan bin assignment (MapMan store resource 534)

Lipid metabolism > glycerolipid metabolism > phosphatidylglycerol biosynthesis > CDP-diacylglycerol synthase (6):
bv9_220180_mpwf bv4_089130_owrs bv5_113570_zeho bv4_095860_szmt bv4_089220_noag bv7_165300_kroy

Lipid metabolism > glycerolipid metabolism > phosphatidylglycerol biosynthesis > phosphatidylglycerophosphate synthase (PGPS) (1):
- bv2_046020_upka

Lipid metabolism > glycerolipid metabolism > phosphatidylglycerol biosynthesis > phosphatidylglycerophosphate phosphatase (PGPP) (1):
- bv_008090_zzsu

Lipid metabolism > glycerolipid metabolism > phosphatidylglycerol biosynthesis > phosphatidylglycerophosphate phosphatase (PTPMT) (2):
bv8_197840_jqfo, bv5_104800_mxky

Identifier: 5.2.7
Parent bin: Lipid metabolism > glycerolipid metabolism
Child terms with annotated genes: Lipid metabolism > glycerolipid metabolism > phosphatidylglycerol biosynthesis > CDP-diacylglycerol synthase (6); Lipid metabolism > glycerolipid metabolism > phosphatidylglycerol biosynthesis > phosphatidylglycerophosphate synthase (PGPS) (1); Lipid metabolism > glycerolipid metabolism > phosphatidylglycerol biosynthesis > phosphatidylglycerophosphate phosphatase (PGPP) (1); Lipid metabolism > glycerolipid metabolism > phosphatidylglycerol biosynthesis > phosphatidylglycerophosphate phosphatase (PTPMT) (2)
